Lipopolysaccharide biosynthesis - Psychrobacter cryohalolentis
KEGG pathway pcr00540
Organism: Psychrobacter cryohalolentis (Prokaryotes > Bacteria > other Gammaproteobacteria > Psychrobacter)
The steps and any description are KEGG's general ones. This genome's genes are matched to them by orthology.
Class: Metabolism > Glycan biosynthesis and metabolism

Lipopolysaccharide (LPS) is the major component of the outer membrane of Gram-negative bacteria consisting of three domains: a hydrophobic anchor called lipid A, a non-repeating core oligosaccharide (OS) and a repetitive glycan polymer called O-antigen or O-polysaccharide (O-PS). The enzymes for the biosynthesis of lipid A are well conserved among Gram-negative bacterial species. The core OS connecting lipid A with O-antigen is divided into inner and outer parts. Five core types, K-12 and R1-R4, are identified in Escherichia coli, with the common inner part composed of Kdo (ketodeoxyoctulosonic acid) and Hep (heptose) residues and the outer part made of various sugar residues. O-antigen is the most variable part used for serotyping of pathogenic Escherichia coli, where about 170 types are known. All three domains are involved in toxicity, pathogenicity, antimicrobial resistance and other activities.

KDO2-lipid A biosynthesis, Raetz pathway, LpxL-LpxM type (module M00060, partly present)
(1) UDP-N-acetyl-alpha-D-glucosamine => UDP-3-O-(3-hydroxytetradecanoyl)-N-acetylglucosamine. (3R)-3-Hydroxytetradecanoyl-[acyl-carrier protein] + UDP-N-acetyl-alpha-D-glucosamine <=> Acyl-carrier protein + UDP-3-O-(3-hydroxytetradecanoyl)-N-acetylglucosamine (R04567, EC 2.3.1.129). Catalysed by UDP-N-acetylglucosamine acyltransferase: Pcryo_1705.
(2) UDP-3-O-(3-hydroxytetradecanoyl)-N-acetylglucosamine => UDP-3-O-(3-hydroxytetradecanoyl)-D-glucosamine. UDP-3-O-(3-hydroxytetradecanoyl)-N-acetylglucosamine + H2O <=> UDP-3-O-(3-hydroxytetradecanoyl)-D-glucosamine + Acetate (R04587, EC 3.5.1.108). Catalysed by UDP-3-O-[3-hydroxymyristoyl] N-acetylglucosamine deacetylase: Pcryo_2026.
(3) UDP-3-O-(3-hydroxytetradecanoyl)-D-glucosamine => UDP-2,3-bis(3-hydroxytetradecanoyl)glucosamine. UDP-3-O-(3-hydroxytetradecanoyl)-D-glucosamine + (3R)-3-Hydroxytetradecanoyl-[acyl-carrier protein] <=> UDP-2,3-bis(3-hydroxytetradecanoyl)glucosamine + Acyl-carrier protein (R04550, EC 2.3.1.191). Catalysed by UDP-3-O-[3-hydroxymyristoyl] glucosamine N-acyltransferase: Pcryo_1707.
(4) UDP-2,3-bis(3-hydroxytetradecanoyl)glucosamine => Lipid X. UDP-2,3-bis(3-hydroxytetradecanoyl)glucosamine + H2O <=> UMP + Lipid X (R04549, EC 3.6.1.54). Catalysed by UDP-2,3-diacylglucosamine hydrolase: Pcryo_0663.
(5) UDP-2,3-bis(3-hydroxytetradecanoyl)glucosamine + Lipid X => Lipid A disaccharide. UDP-2,3-bis(3-hydroxytetradecanoyl)glucosamine + Lipid X <=> UDP + Lipid A disaccharide (R04606, EC 2.4.1.182). Catalysed by lipid-A-disaccharide synthase: Pcryo_1506.
(6) Lipid A disaccharide => 2,3,2'3'-Tetrakis(3-hydroxytetradecanoyl)-D-glucosaminyl-1,6-beta-D-glucosamine 1,4'-bisphosphate. ATP + Lipid A disaccharide <=> ADP + 2,3,2'3'-Tetrakis(3-hydroxytetradecanoyl)-D-glucosaminyl-1,6-beta-D-glucosamine 1,4'-bisphosphate (R04657, EC 2.7.1.130). Catalysed by tetraacyldisaccharide 4'-kinase: Pcryo_1063.
(7) 2,3,2'3'-Tetrakis(3-hydroxytetradecanoyl)-D-glucosaminyl-1,6-beta-D-glucosamine 1,4'-bisphosphate => 3-Deoxy-D-manno-octulosonyl-lipid IV(A). 2,3,2'3'-Tetrakis(3-hydroxytetradecanoyl)-D-glucosaminyl-1,6-beta-D-glucosamine 1,4'-bisphosphate + CMP-3-deoxy-D-manno-octulosonate <=> 3-Deoxy-D-manno-octulosonyl-lipid IV(A) + CMP (R04658, EC 2.4.99.12). Catalysed by 3-deoxy-D-manno-octulosonic-acid transferase: Pcryo_1730.
(8) 3-Deoxy-D-manno-octulosonyl-lipid IV(A) => KDO2-lipid IVA. 3-Deoxy-D-manno-octulosonyl-lipid IV(A) + CMP-3-deoxy-D-manno-octulosonate <=> KDO2-lipid IVA + CMP (R05074, EC 2.4.99.13). Catalysed by 3-deoxy-D-manno-octulosonic-acid transferase: Pcryo_1730.
(9) KDO2-lipid IVA => Lauroyl-KDO2-lipid IV(A). Dodecanoyl-[acyl-carrier protein] + KDO2-lipid IVA <=> Lauroyl-KDO2-lipid IV(A) + Acyl-carrier protein (R05146, EC 2.3.1.241). Catalysed by Kdo2-lipid IVA lauroyltransferase/acyltransferase: Pcryo_1182, Pcryo_1749.
(10) Lauroyl-KDO2-lipid IV(A) => KDO2-lipid A. Reaction R05075. No gene is listed for this step.

Further reactions
* 1-Dephospho-KDO2-lipid A => 1-PEtN-KDO2-lipid A. Phosphatidylethanolamine + 1-Dephospho-KDO2-lipid A <=> Diacylglycerol + 1-PEtN-KDO2-lipid A (R12202, EC 2.7.8.43). Catalysed by lipid A ethanolaminephosphotransferase: Pcryo_1245.
* KDO2-lipid A => KDO2-lipid A 1-(2-aminoethyl diphosphate). Phosphatidylethanolamine + KDO2-lipid A <=> Diacylglycerol + KDO2-lipid A 1-(2-aminoethyl diphosphate) (R11555, EC 2.7.8.43). Catalysed by lipid A ethanolaminephosphotransferase: Pcryo_1245.
* KDO2-lipid A 1-(2-aminoethyl diphosphate) => KDO2-lipid A 1,4'-bis(2-aminoethyl diphosphate). Phosphatidylethanolamine + KDO2-lipid A 1-(2-aminoethyl diphosphate) <=> Diacylglycerol + KDO2-lipid A 1,4'-bis(2-aminoethyl diphosphate) (R11557, EC 2.7.8.43). Catalysed by lipid A ethanolaminephosphotransferase: Pcryo_1245.
* D-Arabinose 5-phosphate => 3-Deoxy-D-manno-octulosonate 8-phosphate. 3-Deoxy-D-manno-octulosonate 8-phosphate + Orthophosphate <=> Phosphoenolpyruvate + D-Arabinose 5-phosphate + H2O (R03254, EC 2.5.1.55). Catalysed by 2-dehydro-3-deoxyphosphooctonate aldolase (KDO 8-P synthase): Pcryo_1874.
* 3-Deoxy-D-manno-octulosonate 8-phosphate => 3-Deoxy-D-manno-octulosonate. 3-Deoxy-D-manno-octulosonate 8-phosphate + H2O <=> 3-Deoxy-D-manno-octulosonate + Orthophosphate (R03350, EC 3.1.3.45). Catalysed by 3-deoxy-D-manno-octulosonate 8-phosphate phosphatase (KDO 8-P phosphatase): Pcryo_1491.
* 3-Deoxy-D-manno-octulosonate => CMP-3-deoxy-D-manno-octulosonate. CTP + 3-Deoxy-D-manno-octulosonate <=> Diphosphate + CMP-3-deoxy-D-manno-octulosonate (R03351, EC 2.7.7.38). Catalysed by 3-deoxy-manno-octulosonate cytidylyltransferase (CMP-KDO synthetase): Pcryo_1064.
* Octadecanoyl-[acyl-carrier protein] + H. pylori KDO2-lipid IVA <=> Stearoyl-KDO2-lipid IVA + Acyl-carrier protein (R12193, EC 2.3.1.-). Catalysed by Kdo2-lipid IVA lauroyltransferase/acyltransferase: Pcryo_1182, Pcryo_1749.
* D-Arabinose 5-phosphate <=> D-Ribulose 5-phosphate (R01530, EC 5.3.1.13). Catalysed by arabinose-5-phosphate isomerase: Pcryo_1492.
* 3-Deoxy-D-manno-octulosonyl-lipid IV(A) + CMP-3-deoxy-D-manno-octulosonate <=> Di[3-deoxy-D-manno-octulosonyl]-lipid IV(A) + CMP (R06285, EC 2.4.99.13). Catalysed by 3-deoxy-D-manno-octulosonic-acid transferase: Pcryo_1730.

Other genes on the map
* Pcryo_0270: O-antigen polymerase [K02847; EC 2.4.99.26]
